Aromatic Acid Breakdown in Chthoniobacter flavus Ellin428
Subsystem of EMBL GEMs Chthoniobacter flavus Ellin428, a genome-scale metabolic model of Chthoniobacter flavus Ellin428. It holds 3 reactions and 2 genes.
The model file names no subsystems; reactions are grouped by the subsystem or pathway that their identifiers have in BiGG, VMH, KEGG or MetaCyc, so a group may be only a fragment of its pathway.

1. HPA permease
   H+ [periplasm] + 3 Hydroxyphenylacetic acid [periplasm] => H+ [cytosol] + 3 Hydroxyphenylacetic acid [cytosol]
   Genes: WP_006982229.1

2. HPA monooxygenase, EC 1.14.14.9
   H+ + NADH + O2 + 3 Hydroxyphenylacetic acid => H2O + NAD+ + 3-4-Dihydroxyphenylacetate  (cytosol)

3. Phenylacetic acid transport via outer membrane porin
   Phenylacetic acid [extracellular space] <=> Phenylacetic acid [periplasm]
   Genes: WP_006983242.1

Genes: WP_006982229.1, WP_006983242.1